EMBL GEMs Hydrogenophaga palleronii NBRC 102513: Transport, Inner Membrane (part 1 of 2)
Organism: Hydrogenophaga palleronii NBRC 102513
161 reactions and 95 genes.
The model file names no subsystems; reactions are grouped by the subsystem or pathway that their identifiers have in BiGG, VMH, KEGG or MetaCyc, so a group may be only a fragment of its pathway.

1. 1,2 diacylglycerol transport via flipping (periplasm to cytoplasm, n-C16:1) (12DGR161tipp)
   1,2-Diacyl-sn-glycerol (dihexadec-9-enoyl, n-C16:1) [periplasm] -> 1,2-Diacyl-sn-glycerol (dihexadec-9-enoyl, n-C16:1) [cytosol]

2. 2-Acyl-sn-glycero-3-phosphatidate (n-C12:0) transporter via facilitated diffusion (periplasm) (2AGPA120tipp)
   2-dodecanoyl-sn-glycerol 3-phosphate [periplasm] -> 2-dodecanoyl-sn-glycerol 3-phosphate [cytosol]
   Genes: WP_066269327.1

3. 2-Acyl-sn-glycero-3-phosphatidate (n-C14:0) transporter via facilitated diffusion (periplasm) (2AGPA140tipp)
   2-tetradecanoyl-sn-glycerol 3-phosphate [periplasm] -> 2-tetradecanoyl-sn-glycerol 3-phosphate [cytosol]
   Genes: WP_066269327.1

4. 2-Acyl-sn-glycero-3-phosphatidate (n-C14:1) transporter via facilitated diffusion (periplasm) (2AGPA141tipp)
   2-tetradec-7-enoyl-sn-glycerol 3-phosphate [periplasm] -> 2-tetradec-7-enoyl-sn-glycerol 3-phosphate [cytosol]
   Genes: WP_066269327.1

5. 2-Acyl-sn-glycero-3-phosphatidate (n-C16:0) transporter via facilitated diffusion (periplasm) (2AGPA160tipp)
   2-hexadecanoyl-sn-glycerol 3-phosphate [periplasm] -> 2-hexadecanoyl-sn-glycerol 3-phosphate [cytosol]
   Genes: WP_066269327.1

6. 2-Acyl-sn-glycero-3-phosphatidate (n-C16:1) transporter via facilitated diffusion (periplasm) (2AGPA161tipp)
   2-hexadec-9-enoyl-sn-glycerol 3-phosphate [periplasm] -> 2-hexadec-9-enoyl-sn-glycerol 3-phosphate [cytosol]
   Genes: WP_066269327.1

7. 2-Acyl-sn-glycero-3-phosphatidate (n-C18:0) transporter via facilitated diffusion (periplasm) (2AGPA180tipp)
   2-octadecanoyl-sn-glycerol 3-phosphate [periplasm] -> 2-octadecanoyl-sn-glycerol 3-phosphate [cytosol]
   Genes: WP_066269327.1

8. 2-Acyl-sn-glycero-3-phosphatidate (n-C18:1) transporter via facilitated diffusion (periplasm) (2AGPA181tipp)
   2-octadec-11-enoyl-sn-glycerol 3-phosphate [periplasm] -> 2-octadec-11-enoyl-sn-glycerol 3-phosphate [cytosol]
   Genes: WP_066269327.1

9. 2-Acyl-sn-glycero-3-phosphoethanolamine (n-C12:0) transporter via facilitated diffusion (periplasm) (2AGPE120tipp)
   2-Acyl-sn-glycero-3-phosphoethanolamine (n-C12:0) [periplasm] -> 2-Acyl-sn-glycero-3-phosphoethanolamine (n-C12:0) [cytosol]
   Genes: WP_066269327.1

10. 2-Acyl-sn-glycero-3-phosphoethanolamine (n-C14:0) transporter via facilitated diffusion (periplasm) (2AGPE140tipp)
   2-Acyl-sn-glycero-3-phosphoethanolamine (n-C14:0) [periplasm] -> 2-Acyl-sn-glycero-3-phosphoethanolamine (n-C14:0) [cytosol]
   Genes: WP_066269327.1

11. 2-Acyl-sn-glycero-3-phosphoethanolamine (n-C14:1) transporter via facilitated diffusion (periplasm) (2AGPE141tipp)
   2-Acyl-sn-glycero-3-phosphoethanolamine (n-C14:1) [periplasm] -> 2-Acyl-sn-glycero-3-phosphoethanolamine (n-C14:1) [cytosol]
   Genes: WP_066269327.1

12. 2-Acyl-sn-glycero-3-phosphoethanolamine (n-C16:0) transporter via facilitated diffusion (periplasm) (2AGPE160tipp)
   2-Acyl-sn-glycero-3-phosphoethanolamine (n-C16:0) [periplasm] -> 2-Acyl-sn-glycero-3-phosphoethanolamine (n-C16:0) [cytosol]
   Genes: WP_066269327.1

13. 2-Acyl-sn-glycero-3-phosphoethanolamine (n-C16:1) transporter via facilitated diffusion (periplasm) (2AGPE161tipp)
   2-Acyl-sn-glycero-3-phosphoethanolamine (n-C16:1) [periplasm] -> 2-Acyl-sn-glycero-3-phosphoethanolamine (n-C16:1) [cytosol]
   Genes: WP_066269327.1

14. 2-Acyl-sn-glycero-3-phosphoethanolamine (n-C18:0) transporter via facilitated diffusion (periplasm) (2AGPE180tipp)
   2-Acyl-sn-glycero-3-phosphoethanolamine (n-C18:0) [periplasm] -> 2-Acyl-sn-glycero-3-phosphoethanolamine (n-C18:0) [cytosol]
   Genes: WP_066269327.1

15. 2-Acyl-sn-glycero-3-phosphoethanolamine (n-C18:1) transporter via facilitated diffusion (periplasm) (2AGPE181tipp)
   2-Acyl-sn-glycero-3-phosphoethanolamine (n-C18:1) [periplasm] -> 2-Acyl-sn-glycero-3-phosphoethanolamine (n-C18:1) [cytosol]
   Genes: WP_066269327.1

16. 2-Acyl-sn-glycero-3-phosphoglycerol (n-C12:0) transporter via facilitated diffusion (periplasm) (2AGPG120tipp)
   2-Acyl-sn-glycero-3-phosphoglycerol (n-C12:0) [periplasm] -> 2-Acyl-sn-glycero-3-phosphoglycerol (n-C12:0) [cytosol]
   Genes: WP_066269327.1

17. 2-Acyl-sn-glycero-3-phosphoglycerol (n-C14:0) transporter via facilitated diffusion (periplasm) (2AGPG140tipp)
   2-Acyl-sn-glycero-3-phosphoglycerol (n-C14:0) [periplasm] -> 2-Acyl-sn-glycero-3-phosphoglycerol (n-C14:0) [cytosol]
   Genes: WP_066269327.1

18. 2-Acyl-sn-glycero-3-phosphoglycerol (n-C14:1) transporter via facilitated diffusion (periplasm) (2AGPG141tipp)
   2-Acyl-sn-glycero-3-phosphoglycerol (n-C14:1) [periplasm] -> 2-Acyl-sn-glycero-3-phosphoglycerol (n-C14:1) [cytosol]
   Genes: WP_066269327.1

19. 2-Acyl-sn-glycero-3-phosphoglycerol (n-C16:0) transporter via facilitated diffusion (periplasm) (2AGPG160tipp)
   2-Acyl-sn-glycero-3-phosphoglycerol (n-C16:0) [periplasm] -> 2-Acyl-sn-glycero-3-phosphoglycerol (n-C16:0) [cytosol]
   Genes: WP_066269327.1

20. 2-Acyl-sn-glycero-3-phosphoglycerol (n-C16:1) transporter via facilitated diffusion (periplasm) (2AGPG161tipp)
   2-Acyl-sn-glycero-3-phosphoglycerol (n-C16:1) [periplasm] -> 2-Acyl-sn-glycero-3-phosphoglycerol (n-C16:1) [cytosol]
   Genes: WP_066269327.1

21. 2-Acyl-sn-glycero-3-phosphoglycerol (n-C18:0) transporter via facilitated diffusion (periplasm) (2AGPG180tipp)
   2-Acyl-sn-glycero-3-phosphoglycerol (n-C18:0) [periplasm] -> 2-Acyl-sn-glycero-3-phosphoglycerol (n-C18:0) [cytosol]
   Genes: WP_066269327.1

22. 2-Acyl-sn-glycero-3-phosphoglycerol (n-C18:1) transporter via facilitated diffusion (periplasm) (2AGPG181tipp)
   2-Acyl-sn-glycero-3-phosphoglycerol (n-C18:1) [periplasm] -> 2-Acyl-sn-glycero-3-phosphoglycerol (n-C18:1) [cytosol]
   Genes: WP_066269327.1

23. 2DHGLCNkt tpp (2DHGLCNkt_tpp)
   H+ [periplasm] + 2-Dehydro-D-gluconate [periplasm] -> H+ [cytosol] + 2-Dehydro-D-gluconate [cytosol]

24. 3,4DHBZ1t LPAREN pp RPAREN (3_4DHBZ1t_pp)
   H+ [periplasm] + 3,4-Dihydroxybenzoate [periplasm] <-> H+ [cytosol] + 3,4-Dihydroxybenzoate [cytosol]

25. DHCINM transport via diffusion   periplasm (34DHCINMtpp)
   3,4-Dihydroxy-trans-cinnamate [periplasm] <-> 3,4-Dihydroxy-trans-cinnamate [cytosol]

26. H+/Isovalerate symport (periplasm) (3MBt2pp)
   H+ [periplasm] + 3-Methylbutanoic acid [periplasm] -> H+ [cytosol] + 3-Methylbutanoic acid [cytosol]
   Genes: WP_066270065.1

27. Na+/Isovalerate symport (periplasm) (3MBt4pp)
   Sodium [periplasm] + 3-Methylbutanoic acid [periplasm] -> Sodium [cytosol] + 3-Methylbutanoic acid [cytosol]
   Genes: WP_066270065.1

28. 4 hydroxyphenylacetate transport in via proton symport periplasm (4HOXPACt2pp)
   H+ [periplasm] + 4-Hydroxyphenylacetate [periplasm] -> H+ [cytosol] + 4-Hydroxyphenylacetate [cytosol]
   Genes: WP_066270105.1 or WP_084360587.1

29. Acetate reversible transport via proton symport (periplasm) (ACt2rpp)
   Acetate [periplasm] + H+ [periplasm] <-> Acetate [cytosol] + H+ [cytosol]
   Genes: WP_066270065.1 or WP_066271880.1

30. Na+/Acetate symport (periplasm) (ACt4pp)
   Acetate [periplasm] + Sodium [periplasm] <-> Acetate [cytosol] + Sodium [cytosol]
   Genes: WP_066270065.1 or WP_066271489.1

31. D-alanyl-D-alanine (DalaDala) transport via ABC system (periplasm) (ALAALAabcpp)
   ATP [cytosol] + H2O [cytosol] + D-Alanyl-D-alanine [periplasm] -> ADP [cytosol] + D-Alanyl-D-alanine [cytosol] + H+ [cytosol] + Phosphate [cytosol]
   Genes: WP_066265857.1 and WP_066268469.1 and WP_066268470.1 and WP_066268477.1 and WP_084360708.1

32. L-aspartate transport via ABC system (periplasm) (ASPabcpp), EC 3.6.3.21
   ATP [cytosol] + H2O [cytosol] + L-Aspartate [periplasm] -> ADP [cytosol] + L-Aspartate [cytosol] + H+ [cytosol] + Phosphate [cytosol]
   Genes: WP_066267083.1 and WP_066267085.1 and WP_066267087.1 and WP_066267089.1

33. Aspartate transport via proton symport (2 H) (periplasm) (ASPt2_2pp)
   L-Aspartate [periplasm] + 2 H+ [periplasm] -> L-Aspartate [cytosol] + 2 H+ [cytosol]
   Genes: WP_066271880.1

34. Bicarbonate transport via ABC system (periplasm) (BCT1_syn)
   ATP [cytosol] + H2O [cytosol] + Bicarbonate [periplasm] -> ADP [cytosol] + H+ [cytosol] + Bicarbonate [cytosol] + Phosphate [cytosol]
   Genes: WP_066270407.1 and WP_066270409.1 and WP_066271614.1

35. Butanol transport via proton symport (periplasm) (BTOHt2rpp)
   H+ [periplasm] + Butanol [periplasm] <-> H+ [cytosol] + Butanol [cytosol]

36. Butanesulfonate transport via ABC system (periplasm) (BUTSO3abcpp)
   ATP [cytosol] + H2O [cytosol] + Butanesulfonate [periplasm] -> ADP [cytosol] + Butanesulfonate [cytosol] + H+ [cytosol] + Phosphate [cytosol]
   Genes: (WP_066266015.1 and WP_066273181.1 and WP_066273612.1) or (WP_066266015.1 and WP_066273181.1 and WP_084360708.1) or (WP_066266015.1 and WP_066273181.1 and WP_084360920.1) or (WP_066269592.1 and WP_066270755.1 and WP_066271811.1)

37. Butyrate transport via proton symport, reversible (periplasm) (BUTt2rpp)
   Butyrate (n-C4:0) [periplasm] + H+ [periplasm] <-> Butyrate (n-C4:0) [cytosol] + H+ [cytosol]
   Genes: WP_066270065.1

38. Butyrate transport via sodium symport (periplasm) (BUTt4pp)
   Butyrate (n-C4:0) [periplasm] + Sodium [periplasm] -> Butyrate (n-C4:0) [cytosol] + Sodium [cytosol]
   Genes: WP_066270065.1

39. Benzoate transport in via proton symport (periplasm) (BZt1pp)
   H+ [periplasm] + Benzoate [periplasm] -> H+ [cytosol] + Benzoate [cytosol]
   Genes: WP_066271880.1

40. L-Cysteinylglycine (Cys-Gly) transport via ABC system (periplasm) (CGLYabcpp)
   ATP [cytosol] + H2O [cytosol] + Cys-Gly [periplasm] -> ADP [cytosol] + Cys-Gly [cytosol] + H+ [cytosol] + Phosphate [cytosol]
   Genes: WP_066265857.1 and WP_066268469.1 and WP_066268470.1 and WP_066268477.1 and WP_084360708.1

41. CO2 transporter via diffusion (periplasm) (CO2tpp)
   CO2 [periplasm] <-> CO2 [cytosol]
   Genes: none (spontaneous)

42. Conyferyl alcohol transport via diffusion   periplasm (CONFRLtpp)
   Coniferol [periplasm] <-> Coniferol [cytosol]

43. L-carnitine transport via ABC system (periplasm) (CRNabcpp)
   ATP [cytosol] + H2O [cytosol] + L-Carnitine [periplasm] -> ADP [cytosol] + L-Carnitine [cytosol] + H+ [cytosol] + Phosphate [cytosol]
   Genes: WP_066267536.1 and WP_066267538.1 and WP_066267540.1

44. L-carnitine outward transport (H+ antiport) (CRNt2rpp)
   L-Carnitine [periplasm] + H+ [periplasm] <-> L-Carnitine [cytosol] + H+ [cytosol]
   Genes: WP_066270067.1

45. D-carnitine transport via ABC system (periplasm) (CRNDabcpp)
   ATP [cytosol] + H2O [cytosol] + D-Carnitine [periplasm] -> ADP [cytosol] + D-Carnitine [cytosol] + H+ [cytosol] + Phosphate [cytosol]
   Genes: WP_066267536.1 and WP_066267538.1 and WP_066267540.1

46. D-carnitine outward transport (H+ antiport) (CRNDt2rpp)
   D-Carnitine [periplasm] + H+ [periplasm] <-> D-Carnitine [cytosol] + H+ [cytosol]
   Genes: WP_066270067.1

47. Crotonobetaine transport via ABC system (periplasm) (CTBTabcpp)
   ATP [cytosol] + H2O [cytosol] + Crotonobetaine [periplasm] -> ADP [cytosol] + Crotonobetaine [cytosol] + H+ [cytosol] + Phosphate [cytosol]
   Genes: WP_066267536.1 and WP_066267538.1 and WP_066267540.1

48. Cronobetaine outward transport (H+ antiport) (CTBTt2rpp)
   Crotonobetaine [periplasm] + H+ [periplasm] <-> Crotonobetaine [cytosol] + H+ [cytosol]
   Genes: WP_066270067.1

49. Cyanate transport via proton symport (periplasm) (CYNTt2pp)
   Cyanate [periplasm] + H+ [periplasm] -> Cyanate [cytosol] + H+ [cytosol]
   Genes: WP_066268714.1

50. L-cysteine export via facilitated transport (CYStpp)
   L-Cysteine [cytosol] -> L-Cysteine [periplasm]
   Genes: WP_066271958.1 or WP_084360447.1

51. Ethanesulfonate transport via ABC system (periplasm) (ETHSO3abcpp)
   ATP [cytosol] + H2O [cytosol] + Ethanesulfonate [periplasm] -> ADP [cytosol] + Ethanesulfonate [cytosol] + H+ [cytosol] + Phosphate [cytosol]
   Genes: (WP_066266015.1 and WP_066273181.1 and WP_066273612.1) or (WP_066266015.1 and WP_066273181.1 and WP_084360708.1) or (WP_066266015.1 and WP_066273181.1 and WP_084360920.1) or (WP_066269592.1 and WP_066270755.1 and WP_066271811.1) or (WP_066273181.1 and WP_084360881.1 and WP_084360920.1)

52. Ethanol reversible transport via diffusion (periplasm) (ETOHtrpp)
   Ethanol [periplasm] <-> Ethanol [cytosol]
   Genes: none (spontaneous)

53. Fatty-acid--CoA ligase (isobutanoate transport via vectoral Co-A coupling) (FACOAL40It2pp)
   ATP [cytosol] + CoA [cytosol] + H+ [periplasm] + Isobutyrate [periplasm] -> AMP [cytosol] + H+ [cytosol] + Diphosphate [cytosol] + Isobutyryl-CoA [cytosol]

54. Iron (II) transport via ABC system (GTP) (periplasm) (FE2Gabcpp)
   GTP [cytosol] + H2O [cytosol] + Fe2+ [periplasm] -> Fe2+ [cytosol] + GDP [cytosol] + H+ [cytosol] + Phosphate [cytosol]
   Genes: WP_066269474.1

55. Iron (III) transport via ABC system (GTP) (periplasm) (FE3Gabcpp)
   GTP [cytosol] + H2O [cytosol] + Fe3+ [periplasm] -> Fe3+ [cytosol] + GDP [cytosol] + H+ [cytosol] + Phosphate [cytosol]
   Genes: WP_066269474.1

56. Enterochelin transport (secretion) (FEENTERtpp)
   Enterochelin [cytosol] + H+ [periplasm] -> H+ [cytosol] + Enterochelin [periplasm]

57. Fumarate transport via proton symport (2 H) (periplasm) (FUMt2_2pp)
   Fumarate [periplasm] + 2 H+ [periplasm] -> Fumarate [cytosol] + 2 H+ [cytosol]
   Genes: WP_066271880.1

58. Sn-glycerol-3-phosphocholine transport via ABC system (periplasm) (G3PCabcpp)
   ATP [cytosol] + H2O [cytosol] + Sn-Glycero-3-phosphocholine [periplasm] -> ADP [cytosol] + Sn-Glycero-3-phosphocholine [cytosol] + H+ [cytosol] + Phosphate [cytosol]
   Genes: (WP_066268289.1 and WP_066268292.1 and WP_066268293.1 and WP_066268295.1) or (WP_066268289.1 and WP_066268292.1 and WP_066268293.1 and WP_066270784.1)

59. Sn-glycerol-3-phosphoethanolamine transport via ABC system (periplasm) (G3PEabcpp)
   ATP [cytosol] + H2O [cytosol] + Sn-Glycero-3-phosphoethanolamine [periplasm] -> ADP [cytosol] + Sn-Glycero-3-phosphoethanolamine [cytosol] + H+ [cytosol] + Phosphate [cytosol]
   Genes: (WP_066268289.1 and WP_066268292.1 and WP_066268293.1 and WP_066268295.1) or (WP_066268289.1 and WP_066268292.1 and WP_066268293.1 and WP_066270784.1)

60. Sn-glycerol-3-phosphoglycerol transport via ABC system (periplasm) (G3PGabcpp)
   ATP [cytosol] + H2O [cytosol] + Glycerophosphoglycerol [periplasm] -> ADP [cytosol] + Glycerophosphoglycerol [cytosol] + H+ [cytosol] + Phosphate [cytosol]
   Genes: (WP_066268289.1 and WP_066268292.1 and WP_066268293.1 and WP_066268295.1) or (WP_066268289.1 and WP_066268292.1 and WP_066268293.1 and WP_066270784.1)

61. Sn-glycerol-3-phosphoethanolamine transport via ABC system (periplasm) (G3PIabcpp)
   ATP [cytosol] + H2O [cytosol] + Sn-Glycero-3-phospho-1-inositol [periplasm] -> ADP [cytosol] + Sn-Glycero-3-phospho-1-inositol [cytosol] + H+ [cytosol] + Phosphate [cytosol]
   Genes: (WP_066268289.1 and WP_066268292.1 and WP_066268293.1 and WP_066268295.1) or (WP_066268289.1 and WP_066268292.1 and WP_066268293.1 and WP_066270784.1)

62. Sn-glycerol-3-phosphoserine transport via ABC system (periplasm) (G3PSabcpp)
   ATP [cytosol] + H2O [cytosol] + Glycerophosphoserine [periplasm] -> ADP [cytosol] + Glycerophosphoserine [cytosol] + H+ [cytosol] + Phosphate [cytosol]
   Genes: (WP_066268289.1 and WP_066268292.1 and WP_066268293.1 and WP_066268295.1) or (WP_066268289.1 and WP_066268292.1 and WP_066268293.1 and WP_066270784.1)

63. D-galacturonate transport via proton symport, reversible (periplasm) (GALURt2rpp)
   D-Galacturonate [periplasm] + H+ [periplasm] <-> D-Galacturonate [cytosol] + H+ [cytosol]
   Genes: WP_066271726.1

64. D-glucuronate transport via proton symport, reversible (periplasm) (GLCURt2rpp)
   D-Glucuronate [periplasm] + H+ [periplasm] <-> D-Glucuronate [cytosol] + H+ [cytosol]
   Genes: WP_066271726.1

65. L-glutamate transport via ABC system (periplasm) (GLUabcpp), EC 3.6.3.21
   ATP [cytosol] + H2O [cytosol] + L-Glutamate [periplasm] -> ADP [cytosol] + L-Glutamate [cytosol] + H+ [cytosol] + Phosphate [cytosol]
   Genes: WP_066267083.1 and WP_066267085.1 and WP_066267087.1 and WP_066267089.1

66. Na+/glutamate symport (periplasm) (GLUt4pp)
   L-Glutamate [periplasm] + Sodium [periplasm] -> L-Glutamate [cytosol] + Sodium [cytosol]
   Genes: WP_066267532.1

67. Sn-Glycerol 2-phosphate transport via ABC system (periplasm) (GLYC2Pabcpp)
   ATP [cytosol] + H2O [cytosol] + Glycerol 2-phosphate [periplasm] -> ADP [cytosol] + Glycerol 2-phosphate [cytosol] + H+ [cytosol] + Phosphate [cytosol]
   Genes: (WP_066268289.1 and WP_066268292.1 and WP_066268293.1 and WP_066268295.1) or (WP_066268289.1 and WP_066268292.1 and WP_066268293.1 and WP_066270784.1)

68. Sn-Glycerol 3-phosphate transport via ABC system (periplasm) (GLYC3Pabcpp), EC 3.6.3.20
   ATP [cytosol] + H2O [cytosol] + Glycerol 3-phosphate [periplasm] -> ADP [cytosol] + Glycerol 3-phosphate [cytosol] + H+ [cytosol] + Phosphate [cytosol]
   Genes: (WP_066268289.1 and WP_066268292.1 and WP_066268293.1 and WP_066268295.1) or (WP_066268289.1 and WP_066268292.1 and WP_066268293.1 and WP_066270784.1)

69. Glycolate transport via sodium symport (periplasm) (GLYCLTt4pp)
   Glycolate [periplasm] + Sodium [periplasm] -> Glycolate [cytosol] + Sodium [cytosol]
   Genes: WP_066271489.1

70. Glycerol transport via channel (periplasm) (GLYCtpp)
   Glycerol [cytosol] <-> Glycerol [periplasm]
   Genes: none (spontaneous)

71. Reduced glutathione via ABC system (periplasm) (GTHRDabcpp)
   ATP [cytosol] + H2O [cytosol] + Reduced glutathione [periplasm] -> ADP [cytosol] + Reduced glutathione [cytosol] + H+ [cytosol] + Phosphate [cytosol]
   Genes: WP_066271214.1 and WP_066271217.1 and WP_066271219.1 and WP_066271290.1

72. Guanine transport via diffusion (periplasm) (GUAtpp)
   Guanine [periplasm] <-> Guanine [cytosol]

73. H2O transport via diffusion (periplasm) (H2Otpp)
   H2O [periplasm] <-> H2O [cytosol]
   Genes: WP_066270742.1 (can also be spontaneous)

74. Hydrogen transport diffusion (periplasm) (H2tpp)
   H2 [periplasm] <-> H2 [cytosol]
   Genes: none (spontaneous)

75. Hexanoate transport via proton symport, reversible (periplasm) (HEXt2rpp)
   H+ [periplasm] + Hexanoate (n-C6:0) [periplasm] <-> H+ [cytosol] + Hexanoate (n-C6:0) [cytosol]

76. 3-(3-hydroxyphenyl)propionate transport via proton symport, reversible (periplasm) (HPPPNt2rpp)
   3-(3-hydroxy-phenyl)propionate [periplasm] + H+ [periplasm] <-> 3-(3-hydroxy-phenyl)propionate [cytosol] + H+ [cytosol]
   Genes: WP_084360403.1

77. Hypoxanthine transport (periplasm) (HYXNtpp)
   Hypoxanthine [periplasm] <-> Hypoxanthine [cytosol]

78. L-isoleucine transport via ABC system (periplasm) (ILEabcpp)
   ATP [cytosol] + H2O [cytosol] + L-Isoleucine [periplasm] -> ADP [cytosol] + H+ [cytosol] + L-Isoleucine [cytosol] + Phosphate [cytosol]
   Genes: (WP_066265759.1 and WP_066265761.1 and WP_066267111.1 and WP_066268065.1 and WP_066272148.1) or (WP_066265759.1 and WP_066265905.1 and WP_066267765.1 and WP_066268070.1 and WP_066268072.1) or (WP_066265905.1 and WP_066268063.1 and WP_066268065.1 and WP_066268070.1 and WP_066268072.1) or (WP_066266507.1 and WP_066268065.1 and WP_066268070.1 and WP_066268072.1 and WP_066270258.1) or (WP_066266507.1 and WP_066268065.1 and WP_066268070.1 and WP_066268072.1 and WP_066270684.1) or (WP_066266511.1 and WP_066268065.1 and WP_066268070.1 and WP_066268072.1 and WP_066270258.1) or (WP_066266542.1 and WP_066268065.1 and WP_066268070.1 and WP_066268072.1 and WP_066270258.1)

79. Indole transport via proton symport, irreversible (periplasm) (INDOLEt2pp)
   H+ [cytosol] + Indole [cytosol] -> H+ [periplasm] + Indole [periplasm]
   Genes: WP_084360539.1 or (WP_066271561.1 and WP_084360539.1) or (WP_066271561.1 and WP_066272922.1 and WP_084360539.1)

80. Isethionate transport via ABC system (periplasm) (ISETACabcpp)
   ATP [cytosol] + H2O [cytosol] + Isethionic acid [periplasm] -> ADP [cytosol] + H+ [cytosol] + Isethionic acid [cytosol] + Phosphate [cytosol]
   Genes: (WP_066266015.1 and WP_066273181.1 and WP_066273612.1) or (WP_066266015.1 and WP_066273181.1 and WP_084360708.1) or (WP_066266015.1 and WP_066273181.1 and WP_084360920.1) or (WP_066269592.1 and WP_066270755.1 and WP_066271811.1) or (WP_066273181.1 and WP_084360881.1 and WP_084360920.1)

81. KDO(2)-lipid IV A transport via ABC system (periplasm) (K2L4Aabcpp)
   ATP [cytosol] + H2O [cytosol] + KDO(2)-lipid IV(A) [cytosol] -> ADP [cytosol] + H+ [cytosol] + Phosphate [cytosol] + KDO(2)-lipid IV(A) [periplasm]
   Genes: WP_084360399.1 or WP_084360898.1

82. L-leucine transport via ABC system (periplasm) (LEUabcpp)
   ATP [cytosol] + H2O [cytosol] + L-Leucine [periplasm] -> ADP [cytosol] + H+ [cytosol] + L-Leucine [cytosol] + Phosphate [cytosol]
   Genes: (WP_066268065.1 and WP_066268070.1 and WP_066268072.1 and WP_066270258.1) or (WP_066265759.1 and WP_066265761.1 and WP_066267111.1 and WP_066268065.1 and WP_066272148.1) or (WP_066265759.1 and WP_066265905.1 and WP_066267765.1 and WP_066268070.1 and WP_066268072.1) or (WP_066265905.1 and WP_066268063.1 and WP_066268065.1 and WP_066268070.1 and WP_066268072.1) or (WP_066265905.1 and WP_066268065.1 and WP_066268070.1 and WP_066268072.1 and WP_066270258.1) or (WP_066265905.1 and WP_066268065.1 and WP_066268070.1 and WP_066268072.1 and WP_066270684.1) or (WP_066266507.1 and WP_066268065.1 and WP_066268070.1 and WP_066268072.1 and WP_066270258.1) or (WP_066266507.1 and WP_066268065.1 and WP_066268070.1 and WP_066268072.1 and WP_066270684.1) or (WP_066266511.1 and WP_066268065.1 and WP_066268070.1 and WP_066268072.1 and WP_066270258.1) or (WP_066266542.1 and WP_066268065.1 and WP_066268070.1 and WP_066268072.1 and WP_066270258.1)

83. D-Malate transport via proton symport (2 H) (periplasm) (MALDt2_2pp)
   2 H+ [periplasm] + D-Malate [periplasm] -> 2 H+ [cytosol] + D-Malate [cytosol]
   Genes: WP_066271880.1